RNA biosynthesis > RNA polymerase II-dependent transcription > transcription co-activation
Lolium perenne, MapMan bin assignment (PLAZA 5.0)

Identifier: 15.3.4
Parent bin: RNA biosynthesis > RNA polymerase II-dependent transcription
Child terms with annotated genes: RNA biosynthesis > RNA polymerase II-dependent transcription > transcription co-activation > TAF module shared with SAGA/TFIId complexes (10); RNA biosynthesis > RNA polymerase II-dependent transcription > transcription co-activation > TFIId complex (14); RNA biosynthesis > RNA polymerase II-dependent transcription > transcription co-activation > SAGA complex (17); RNA biosynthesis > RNA polymerase II-dependent transcription > transcription co-activation > MEDIATOR complex (47)

RNA biosynthesis > RNA polymerase II-dependent transcription > transcription co-activation > TAF module shared with SAGA/TFIId complexes (10):
V3.Lp_chr2_0G10680 V3.Lp_chr2_0G5146 V3.Lp_chr3_0G20070 V3.Lp_chr3_0G24316 V3.Lp_chr3_0G25428 V3.Lp_chr4_0G17814 V3.Lp_chr4_0G7120 V3.Lp_chr5_0G13294 V3.Lp_chr6_0G6304 V3.Lp_chr7_0.1G11768

RNA biosynthesis > RNA polymerase II-dependent transcription > transcription co-activation > TFIId complex (14):
V3.Lp_chr3_0G13906, V3.Lp_chr3_0G11432, V3.Lp_chr4_0G17250, V3.Lp_chr2_0G3104, V3.Lp_chr7_0.1G12030, V3.Lp_chr7_0.1G712, V3.Lp_chr5_0G12642, V3.Lp_chr5_0G18112, V3.Lp_chr4_0G8582, V3.Lp_chr3_0G14812, V3.Lp_chr5_0G2924, V3.Lp_chr3_0G13912, V3.Lp_chr5_0G3484, V3.Lp_chr5_0G2922

RNA biosynthesis > RNA polymerase II-dependent transcription > transcription co-activation > SAGA complex (17):
- V3.Lp_chr3_0G6004
- V3.Lp_chr2_0G2344
- V3.Lp_chr3_0G22566
- V3.Lp_chr3_0G25582
- V3.Lp_chr2_0G3598
- V3.Lp_chr3_0G11432
- V3.Lp_chr2_0G23096
- V3.Lp_chr1_0G6948
- V3.Lp_chr4_0G5394
- V3.Lp_chr2_0G13818
- V3.Lp_chr5_0G3304
- V3.Lp_chr1_0G11728
- V3.Lp_chr2_0G22734
- V3.Lp_chr7_0.1G12030
- V3.Lp_chr5_0G3300
- V3.Lp_chr3_0G20440
- V3.Lp_chr1_0G11740

RNA biosynthesis > RNA polymerase II-dependent transcription > transcription co-activation > MEDIATOR complex (47):
- V3.Lp_chr6_0G5776
- V3.Lp_chr3_0G2796
- V3.Lp_chr5_0G18332
- V3.Lp_chr7_0.1G4788
- V3.Lp_chr5_0G17698
- V3.Lp_chr4_0G13356
- V3.Lp_chr6_0G8634
- V3.Lp_chr1_0G9300
- V3.Lp_chr5_0G7532
- V3.Lp_chr6_0G15314
- V3.Lp_chr5_0G6464
- V3.Lp_chr2_0G10374
- V3.Lp_chr5_0G13730
- V3.Lp_chr4_0G9128
- V3.Lp_chr1_0G4122
- V3.Lp_chr6_0G18114
- V3.Lp_chr6_0G2376
- V3.Lp_chr5_0G16052
- V3.Lp_chr2_0G3184
- V3.Lp_chr4_0G14892
- V3.Lp_chr5_0G2300
- V3.Lp_chr7_0.1G5826
- V3.Lp_chr4_0G25396
- V3.Lp_chr5_0G11120
- V3.Lp_chr7_0.1G2028
- V3.Lp_chr3_0G1222
- V3.Lp_chr1_0G11912
- V3.Lp_chr6_0G5806
- V3.Lp_chr5_0G10728
- V3.Lp_chr6_0G5904
- V3.Lp_chr1_0G11274
- V3.Lp_chr2_0G9000
- V3.Lp_chr4_0G18584
- V3.Lp_chr1_0G6414
- V3.Lp_chr5_0G17056
- V3.Lp_chr2_0G22250
- V3.Lp_chr5_0G18356
- V3.Lp_chr3_0G6726
- V3.Lp_chr5_0G18346
- V3.Lp_chr1_0G12524
- V3.Lp_chr5_0G18484
- V3.Lp_chr6_0G5910
- V3.Lp_chr5_0G17692
- V3.Lp_chr4_0G14396
- V3.Lp_chr4_0G28164
- V3.Lp_scaffold_1003G2
- V3.Lp_chr6_0G5920
